Gene list: KEGG_SOLUTE_CARRIER_FAMILY_36_(PROTON-COUPLED_AMINO_ACID_TRANSPORTER)
Species: Populus trichocarpa
Database: PlantGSEA
Description: solute carrier family 36 (proton-coupled amino acid transporter)

Genes (2):
- Potri.004G206800
- Potri.009G167900
